Pathway: Mismatch repair - Desulfitobacterium dehalogenans
KEGG pathway ddh03430
Organism: Desulfitobacterium dehalogenans (Prokaryotes > Bacteria > Clostridia > Desulfitobacterium)
The steps and any description are KEGG's general ones. This genome's genes are matched to them by orthology.
Class: Genetic Information Processing > Replication and repair

DNA mismatch repair (MMR) is a highly conserved biological pathway that plays a key role in maintaining genomic stability. MMR corrects DNA mismatches generated during DNA replication, thereby preventing mutations from becoming permanent in dividing cells. MMR also suppresses homologous recombination and was recently shown to play a role in DNA damage signaling. Defects in MMR are associated with genome-wide instability, predisposition to certain types of cancer including HNPCC, resistance to certain chemotherapeutic agents, and abnormalities in meiosis and sterility in mammalian systems. The Escherichia coli MMR pathway has been extensively studied and is well characterized. In E. coli, the mismatch-activated MutS-MutL-ATP complex licenses MutH to incise the nearest unmethylated GATC sequence. UvrD and an exonuclease generate a gap. This gap is filled by pol III and DNA ligase. The GATC sites are then methylated by Dam. Several human MMR proteins have been identified based on their homology to E. coli MMR proteins. These include human homologs of MutS and MutL. Although E. coli MutS and MutL proteins are homodimers, human MutS and MutL homologs are heterodimers. The role of hemimethylated dGATC sites as a signal for strand discrimination is not conserved from E. coli to human. Human MMR is presumed to be nick-directed in vivo, and is thought to discriminate daughter and template strands using a strand-specific nick.

[Genes]
Desde_2196: DNA mismatch repair protein MutS [K03555]
Desde_0210: DNA mismatch repair protein, MutS family [K07456]
Desde_2193: DNA mismatch repair protein MutL [K03572]
Desde_0543: DNA/RNA helicase, superfamily I [K03657; EC 5.6.2.4]
Desde_1415: ATP-dependent DNA helicase PcrA [K03657; EC 5.6.2.4]
Desde_1594: DNA/RNA helicase, superfamily I [K03657; EC 5.6.2.4]
Desde_3365: DNA/RNA helicase, superfamily I [K03657; EC 5.6.2.4]
Desde_2924: Exodeoxyribonuclease VII large subunit [K03601; EC 3.1.11.6]
Desde_2923: Exodeoxyribonuclease VII small subunit [K03602; EC 3.1.11.6]
Desde_3026: exonuclease RecJ [K07462; EC 3.1.-.-]
Desde_4233: single-stranded DNA-binding protein [K03111]
Desde_1925: DNA-directed DNA polymerase III PolC [K02337; EC 2.7.7.7]
Desde_0930: DNA polymerase III, alpha chain [K03763; EC 2.7.7.7]
Desde_0003: DNA polymerase III, beta subunit [K02338; EC 2.7.7.7]
Desde_0036: DNA polymerase III, subunit gamma/tau [K02343; EC 2.7.7.7]
Desde_3680: DNA polymerase III, delta subunit [K02340; EC 2.7.7.7]
Desde_0051: hypothetical protein [K02341; EC 2.7.7.7]
Desde_1417: DNA ligase, NAD-dependent [K01972; EC 6.5.1.2]
